Organism: Monosiga brevicollis. Proteins placed by automatic annotation (unreviewed entries).

Other members. Genes: MONBRDRAFT_34332 (A9VB06)

Pathway: glycerol degradation via glycerol kinase pathway (polyol metabolism) in Monosiga brevicollis.
